XMP biosynthesis via de novo pathway in Flavipsychrobacter stenotrophus

Class: Purine metabolism. Proteins placed by automatic annotation (unreviewed entries).

Sub-pathway: XMP from IMP
Step 1 of 1: IMP dehydrogenase (EC 1.1.1.205). Genes: guaB (CJD36_014575, A0A2S7STJ3)
  IMP + NAD(+) + H2O = XMP + NADH + H(+) [RHEA:11708]
